Multi-process regulation > Programmed Cell Death (PCD) system > CPR5-CKI signalling pathway > regulatory nucleoporin (CPR5)
Cenchrus purpureus, MapMan bin assignment (PLAZA 5.0)

Identifier: 27.2.9.1
Parent bin: Multi-process regulation > Programmed Cell Death (PCD) system > CPR5-CKI signalling pathway

Genes assigned to this bin (6):
- GWHGAORA008097
- GWHGAORA025422
- GWHGAORA030453
- GWHGAORA045957
- GWHGAORA060878
- GWHGAORA060943
